Organism: Oryza sativa Kitaake
Source: MapMan bin assignment (PLAZA 5.0)

Translocase component (1):
OsKitaake11g055000

Component MHF1 (1):
OsKitaake04g111600

Component MHF2 (1):
OsKitaake04g172500

MapMan bin: Cell cycle organisation > mitosis and meiosis > meiotic recombination > meiotic crossover > FANCM-MHF DNA remodeling complex
Identifier: 13.3.5.5.4
Parent bin: Cell cycle organisation > mitosis and meiosis > meiotic recombination > meiotic crossover
Child terms with annotated genes: Cell cycle organisation > mitosis and meiosis > meiotic recombination > meiotic crossover > FANCM-MHF DNA remodeling complex > DNA translocase component FANCM (1); Cell cycle organisation > mitosis and meiosis > meiotic recombination > meiotic crossover > FANCM-MHF DNA remodeling complex > component MHF1 (1); Cell cycle organisation > mitosis and meiosis > meiotic recombination > meiotic crossover > FANCM-MHF DNA remodeling complex > component MHF2 (1)
